MELO3C017064 targets
Cucumis melo, PlantRegMap

Method: promoter scan with the factor's binding motif, no further support

Genes with the motif in their promoter (120):
MELO3C012218 MELO3C026131 MELO3C011529 MELO3C013010 MELO3C003810 MELO3C022537 MELO3C016347 MELO3C027267 MELO3C011295 MELO3C000605 MELO3C012234 MELO3C021762 MELO3C003482 MELO3C015825 MELO3C005863 MELO3C025042 MELO3C015075 MELO3C007780 MELO3C022154 MELO3C024751 MELO3C009410 MELO3C007761 MELO3C007470 MELO3C015968 MELO3C024638
MELO3C021392 MELO3C009813 MELO3C022751 MELO3C007686 MELO3C019526 MELO3C006202 MELO3C018738 MELO3C009755 MELO3C012924 MELO3C017918 MELO3C021081 MELO3C016495 MELO3C004953 MELO3C026774 MELO3C021171 MELO3C007317 MELO3C017363 MELO3C012920 MELO3C026128 MELO3C013806 MELO3C007659 MELO3C011148 MELO3C001272 MELO3C015306 MELO3C021431
MELO3C018160 MELO3C003761 MELO3C007287 MELO3C020817 MELO3C021391 MELO3C002470 MELO3C023884 MELO3C009538 MELO3C008071 MELO3C023053 MELO3C011364 MELO3C010814 MELO3C007490 MELO3C002696 MELO3C024818 MELO3C010778 MELO3C008887 MELO3C023029 MELO3C011389 MELO3C015937 MELO3C022901 MELO3C017117 MELO3C012429 MELO3C015981 MELO3C010936
MELO3C021796 MELO3C024076 MELO3C003265 MELO3C009971 MELO3C003615 MELO3C022605 MELO3C017938 MELO3C005608 MELO3C010937 MELO3C022076 MELO3C000534 MELO3C018196 MELO3C009777 MELO3C012936 MELO3C018525 MELO3C020518 MELO3C005009 MELO3C025709 MELO3C009280 MELO3C027007 MELO3C011941 MELO3C021710 MELO3C011028 MELO3C020948 MELO3C002084
MELO3C012680 MELO3C016911 MELO3C023449 MELO3C006373 MELO3C014362 MELO3C023628 MELO3C026411 MELO3C026127 MELO3C020963 MELO3C020117 MELO3C004838 MELO3C016443 MELO3C014819 MELO3C010074 MELO3C023883 MELO3C010711 MELO3C006236 MELO3C024470 MELO3C007200 MELO3C026152
